Reactions with no subsystem in Phyllobacterium sp. (part 2 of 3)
Subsystem of Phyllobacterium_sp__MAG_01__testmultiplegenomes_RAST_fbamodel_SEED_model (TheMEMOLab/SalmonMicrobialGenomeAtlas_SMGA), a genome-scale metabolic model of Phyllobacterium sp.. It holds 284 reactions and 207 genes.

reaction | equation | compartment | EC | gene rule | PMID
isohexadecanoyl-Phosphatidylglycerophosphate phosphohydrolase | H2O + Diisohexadecanoylphosphatidylglycerophosphate → Phosphate + H+ + Diisohexadecanoylphosphatidylglycerol | cytosol_0 | 3.1.3.27 | Phyllobacterium_sp._MAG_01__testmultiplegenomes.RAST.CDS.1240 | -
Lysophospholipase L2 (2-acylglycerophosphotidate, n-C16:1) | H2O + 2-hexadec-9-enoyl-sn-glycerol 3-phosphate ⇌ 2 H+ + Glycerol-3-phosphate + hexadecenoate | cytosol_0 | 3.1.1.5 | Phyllobacterium_sp._MAG_01__testmultiplegenomes.RAST.CDS.1593 or Phyllobacterium_sp._MAG_01__testmultiplegenomes.RAST.CDS.1480 | -
Phosphatidylglycerol synthase (n-C18:0) | Glycerol-3-phosphate + CDP-1,2-dioctadecanoylglycerol ⇌ CMP + Phosphatidylglycerophosphate dioctadecanoyl | cytosol_0 | 2.7.8.5 | Phyllobacterium_sp._MAG_01__testmultiplegenomes.RAST.CDS.636 or Phyllobacterium_sp._MAG_01__testmultiplegenomes.RAST.CDS.131 or Phyllobacterium_sp._MAG_01__testmultiplegenomes.RAST.CDS.193 | -
phosphatidylglycerol phosphate phosphatase (n-C18:0) | H2O + Phosphatidylglycerophosphate dioctadecanoyl → Phosphate + H+ + Phosphatidylglycerol dioctadecanoyl | cytosol_0 | 3.1.3.27 | Phyllobacterium_sp._MAG_01__testmultiplegenomes.RAST.CDS.1240 | -
stearoyl-cardiolipin synthase | 2 Phosphatidylglycerol dioctadecanoyl → Stearoylcardiolipin (B. subtilis) + Glycerol | cytosol_0 | - | unknown gene | -
Phosphatidylglycerol synthase (n-C14:1) | Glycerol-3-phosphate + CDP-1,2-ditetradec-7-enoylglycerol ⇌ CMP + Phosphatidylglycerophosphate ditetradec-7-enoyl | cytosol_0 | 2.7.8.5 | Phyllobacterium_sp._MAG_01__testmultiplegenomes.RAST.CDS.131 or Phyllobacterium_sp._MAG_01__testmultiplegenomes.RAST.CDS.193 or Phyllobacterium_sp._MAG_01__testmultiplegenomes.RAST.CDS.636 | -
phosphatidylglycerol phosphate phosphatase (n-C14:1) | H2O + Phosphatidylglycerophosphate ditetradec-7-enoyl → Phosphate + H+ + Phosphatidylglycerol ditetradec-7-enoyl | cytosol_0 | 3.1.3.27 | Phyllobacterium_sp._MAG_01__testmultiplegenomes.RAST.CDS.1240 | -
Lysophospholipase L2 (2-acylglycerophosphotidate, n-C14:0) | H2O + 2-tetradecanoyl-sn-glycerol 3-phosphate ⇌ 2 H+ + Glycerol-3-phosphate + Myristic acid | cytosol_0 | 3.1.1.5 | Phyllobacterium_sp._MAG_01__testmultiplegenomes.RAST.CDS.1593 or Phyllobacterium_sp._MAG_01__testmultiplegenomes.RAST.CDS.1480 | -
Glycerophosphodiester phosphodiesterase (Glycerophosphoserine) | H2O + Glycerophosphoserine ⇌ L-Serine + H+ + Glycerol-3-phosphate | cytosol_0 | 3.1.4.46 | Phyllobacterium_sp._MAG_01__testmultiplegenomes.RAST.CDS.2696 or Phyllobacterium_sp._MAG_01__testmultiplegenomes.RAST.CDS.1900 | -
isohexadecanoyl-CDPdiacylglycerol-serine O-phosphatidyltransferase | L-Serine + CDP-1,2-diisohexadecanoylglycerol → CMP + 2 H+ + Diisohexadecanoylphosphatidylserine | cytosol_0 | 2.7.8.8 | Phyllobacterium_sp._MAG_01__testmultiplegenomes.RAST.CDS.1553 | -
isohexadecanoyl-phosphatidylserine decarboxylase | 2 H+ + Diisohexadecanoylphosphatidylserine → CO2 + Diisohexadecanoylphosphatidylethanolamine | cytosol_0 | 4.1.1.65 | Phyllobacterium_sp._MAG_01__testmultiplegenomes.RAST.CDS.1552 | -
isotetradecanoyl-CDPdiacylglycerol-serine O-phosphatidyltransferase | L-Serine + CDP-1,2-diisotetradecanoylglycerol → CMP + 2 H+ + Diisotetradecanoylphosphatidylserine | cytosol_0 | 2.7.8.8 | Phyllobacterium_sp._MAG_01__testmultiplegenomes.RAST.CDS.1553 | -
isotetradecanoyl-phosphatidylserine decarboxylase | 2 H+ + Diisotetradecanoylphosphatidylserine → CO2 + Diisotetradecanoylphosphatidylethanolamine | cytosol_0 | 4.1.1.65 | Phyllobacterium_sp._MAG_01__testmultiplegenomes.RAST.CDS.1552 | -
L-Serine hydro-lyase (adding homocysteine) | L-Serine + Homocysteine ⇌ H2O + Cystathionine | cytosol_0 | 4.2.1.22 | Phyllobacterium_sp._MAG_01__testmultiplegenomes.RAST.CDS.3501 or Phyllobacterium_sp._MAG_01__testmultiplegenomes.RAST.CDS.112 | -
Cystathionine L-homocysteine-lyase (deaminating) | H2O + Cystathionine → NH3 + Pyruvate + Homocysteine | cytosol_0 | 4.4.1.8 | Phyllobacterium_sp._MAG_01__testmultiplegenomes.RAST.CDS.1239 | -
Phosphatidylserine syntase (n-C14:0) | L-Serine + CDP-1,2-ditetradecanoylglycerol → CMP + 2 H+ + phosphatidylserine ditetradecanoyl | cytosol_0 | 2.7.8.8 | Phyllobacterium_sp._MAG_01__testmultiplegenomes.RAST.CDS.1553 | -
Phosphatidylserine decarboxylase (n-C14:0) | 2 H+ + phosphatidylserine ditetradecanoyl → CO2 + phosphatidylethanolamine ditetradecanoyl | cytosol_0 | 4.1.1.65 | Phyllobacterium_sp._MAG_01__testmultiplegenomes.RAST.CDS.1552 | -
Phosphatidylserine syntase (n-C16:1) | L-Serine + CDP-1,2-dihexadec-9-enoylglycerol → CMP + 2 H+ + phosphatidylserine dihexadec-9-enoyl | cytosol_0 | 2.7.8.8 | Phyllobacterium_sp._MAG_01__testmultiplegenomes.RAST.CDS.1553 | -
Phosphatidylserine decarboxylase (n-C16:1) | 2 H+ + phosphatidylserine dihexadec-9-enoyl → CO2 + phosphatidylethanolamine dihexadec-9enoyl | cytosol_0 | 4.1.1.65 | Phyllobacterium_sp._MAG_01__testmultiplegenomes.RAST.CDS.1552 | -
anteisopentadecanoyl-CDPdiacylglycerol-serine O-phosphatidyltransferase | L-Serine + CDP-1,2-dianteisopentadecanoylglycerol → CMP + 2 H+ + Dianteisopentadecanoylphosphatidylserine | cytosol_0 | 2.7.8.8 | Phyllobacterium_sp._MAG_01__testmultiplegenomes.RAST.CDS.1553 | -
anteisopentadecanoyl-phosphatidylserine decarboxylase | 2 H+ + Dianteisopentadecanoylphosphatidylserine → CO2 + Dianteisopentadecanoylphosphatidylethanolamine | cytosol_0 | 4.1.1.65 | Phyllobacterium_sp._MAG_01__testmultiplegenomes.RAST.CDS.1552 | -
anteisoheptadecanoyl-CDPdiacylglycerol-serine O-phosphatidyltransferase | L-Serine + CDP-1,2-dianteisoheptadecanoylglycerol → CMP + 2 H+ + Dianteisoheptadecanoylphosphatidylserine | cytosol_0 | 2.7.8.8 | Phyllobacterium_sp._MAG_01__testmultiplegenomes.RAST.CDS.1553 | -
anteisoheptadecanoyl-phosphatidylserine decarboxylase | 2 H+ + Dianteisoheptadecanoylphosphatidylserine → CO2 + Dianteisoheptadecanoylphosphatidylethanolamine | cytosol_0 | 4.1.1.65 | Phyllobacterium_sp._MAG_01__testmultiplegenomes.RAST.CDS.1552 | -
Phosphatidylserine syntase (n-C18:0) | L-Serine + CDP-1,2-dioctadecanoylglycerol → CMP + 2 H+ + phosphatidylserine dioctadecanoyl | cytosol_0 | 2.7.8.8 | Phyllobacterium_sp._MAG_01__testmultiplegenomes.RAST.CDS.1553 | -
Phosphatidylserine decarboxylase (n-C18:0) | 2 H+ + phosphatidylserine dioctadecanoyl → CO2 + phosphatidylethanolamine dioctadecanoyl | cytosol_0 | 4.1.1.65 | Phyllobacterium_sp._MAG_01__testmultiplegenomes.RAST.CDS.1552 | -
Phosphatidylserine syntase (n-C12:0) | L-Serine + CDP-1,2-didodecanoylglycerol → CMP + 2 H+ + phosphatidylserine didodecanoyl | cytosol_0 | 2.7.8.8 | Phyllobacterium_sp._MAG_01__testmultiplegenomes.RAST.CDS.1553 | -
Phosphatidylserine decarboxylase (n-C12:0) | 2 H+ + phosphatidylserine didodecanoyl → CO2 + phosphatidylethanolamine didodecanoyl | cytosol_0 | 4.1.1.65 | Phyllobacterium_sp._MAG_01__testmultiplegenomes.RAST.CDS.1552 | -
isopentadecanoyl-CDPdiacylglycerol-serine O-phosphatidyltransferase | L-Serine + CDP-1,2-diisopentadecanoylglycerol → CMP + 2 H+ + Diisopentadecanoylphosphatidylserine | cytosol_0 | 2.7.8.8 | Phyllobacterium_sp._MAG_01__testmultiplegenomes.RAST.CDS.1553 | -
isopentadecanoyl-phosphatidylserine decarboxylase | 2 H+ + Diisopentadecanoylphosphatidylserine → CO2 + Diisopentadecanoylphosphatidylethanolamine | cytosol_0 | 4.1.1.65 | Phyllobacterium_sp._MAG_01__testmultiplegenomes.RAST.CDS.1552 | -
isoheptadecanoyl-CDPdiacylglycerol-serine O-phosphatidyltransferase | L-Serine + CDP-1,2-diisoheptadecanoylglycerol → CMP + 2 H+ + Diisoheptadecanoylphosphatidylserine | cytosol_0 | 2.7.8.8 | Phyllobacterium_sp._MAG_01__testmultiplegenomes.RAST.CDS.1553 | -
isoheptadecanoyl-phosphatidylserine decarboxylase | 2 H+ + Diisoheptadecanoylphosphatidylserine → CO2 + Diisoheptadecanoylphosphatidylethanolamine | cytosol_0 | 4.1.1.65 | Phyllobacterium_sp._MAG_01__testmultiplegenomes.RAST.CDS.1552 | -
Phosphatidylserine syntase (n-C18:1) | L-Serine + CDP-1,2-dioctadec-11-enoylglycerol → CMP + 2 H+ + phosphatidylserine dioctadec-11-enoyl | cytosol_0 | 2.7.8.8 | Phyllobacterium_sp._MAG_01__testmultiplegenomes.RAST.CDS.1553 | -
Phosphatidylserine decarboxylase (n-C18:1) | 2 H+ + phosphatidylserine dioctadec-11-enoyl → CO2 + phosphatidylethanolamine dioctadec-11-enoyl | cytosol_0 | 4.1.1.65 | Phyllobacterium_sp._MAG_01__testmultiplegenomes.RAST.CDS.1552 | -
Phosphatidylserine syntase (n-C14:1) | L-Serine + CDP-1,2-ditetradec-7-enoylglycerol → CMP + 2 H+ + phosphatidylserine ditetradec-7-enoyl | cytosol_0 | 2.7.8.8 | Phyllobacterium_sp._MAG_01__testmultiplegenomes.RAST.CDS.1553 | -
Phosphatidylserine decarboxylase (n-C14:1) | 2 H+ + phosphatidylserine ditetradec-7-enoyl → CO2 + phosphatidylethanolamine ditetradec-7-enoyl | cytosol_0 | 4.1.1.65 | Phyllobacterium_sp._MAG_01__testmultiplegenomes.RAST.CDS.1552 | -
Phosphatidylserine syntase (n-C16:0) | L-Serine + CDP-1,2-dihexadecanoylglycerol → CMP + 2 H+ + phosphatidylserine dihexadecanoyl | cytosol_0 | 2.7.8.8 | Phyllobacterium_sp._MAG_01__testmultiplegenomes.RAST.CDS.1553 | -
Phosphatidylserine decarboxylase (n-C16:0) | 2 H+ + phosphatidylserine dihexadecanoyl → CO2 + phosphatidylethanolamine dihexadecanoyl | cytosol_0 | 4.1.1.65 | Phyllobacterium_sp._MAG_01__testmultiplegenomes.RAST.CDS.1552 | -
anteisoheptadecanoyl-CDPdiacylglycerol:sn-glycerol-3-phosphate 3-phosphatidyltransferase | Glycerol-3-phosphate + CDP-1,2-dianteisoheptadecanoylglycerol ⇌ CMP + Dianteisoheptadecanoylphosphatidylglycerophosphate | cytosol_0 | 2.7.8.5 | Phyllobacterium_sp._MAG_01__testmultiplegenomes.RAST.CDS.636 or Phyllobacterium_sp._MAG_01__testmultiplegenomes.RAST.CDS.193 or Phyllobacterium_sp._MAG_01__testmultiplegenomes.RAST.CDS.131 | -
anteisoheptadecanoyl-Phosphatidylglycerophosphate phosphohydrolase | H2O + Dianteisoheptadecanoylphosphatidylglycerophosphate → Phosphate + H+ + Dianteisoheptadecanoylphosphatidylglycerol | cytosol_0 | 3.1.3.27 | Phyllobacterium_sp._MAG_01__testmultiplegenomes.RAST.CDS.1240 | -
Phosphatidylglycerol synthase (n-C14:0) | Glycerol-3-phosphate + CDP-1,2-ditetradecanoylglycerol ⇌ CMP + Phosphatidylglycerophosphate ditetradecanoyl | cytosol_0 | 2.7.8.5 | Phyllobacterium_sp._MAG_01__testmultiplegenomes.RAST.CDS.636 or Phyllobacterium_sp._MAG_01__testmultiplegenomes.RAST.CDS.131 or Phyllobacterium_sp._MAG_01__testmultiplegenomes.RAST.CDS.193 | -
phosphatidylglycerol phosphate phosphatase (n-C14:0) | H2O + Phosphatidylglycerophosphate ditetradecanoyl → Phosphate + H+ + Phosphatidylglycerol ditetradecanoyl | cytosol_0 | 3.1.3.27 | Phyllobacterium_sp._MAG_01__testmultiplegenomes.RAST.CDS.1240 | -
isoheptadecanoyl-CDPdiacylglycerol:sn-glycerol-3-phosphate 3-phosphatidyltransferase | Glycerol-3-phosphate + CDP-1,2-diisoheptadecanoylglycerol ⇌ CMP + Diisoheptadecanoylphosphatidylglycerophosphate | cytosol_0 | 2.7.8.5 | Phyllobacterium_sp._MAG_01__testmultiplegenomes.RAST.CDS.636 or Phyllobacterium_sp._MAG_01__testmultiplegenomes.RAST.CDS.193 or Phyllobacterium_sp._MAG_01__testmultiplegenomes.RAST.CDS.131 | -
isoheptadecanoyl-Phosphatidylglycerophosphate phosphohydrolase | H2O + Diisoheptadecanoylphosphatidylglycerophosphate → Phosphate + H+ + Diisoheptadecanoylphosphatidylglycerol | cytosol_0 | 3.1.3.27 | Phyllobacterium_sp._MAG_01__testmultiplegenomes.RAST.CDS.1240 | -
glycerol-3-phosphate acyltransferase (C16:0) | 2 H+ + Glycerol-3-phosphate + Palmitoyl-ACP → ACP + 1-hexadecanoyl-sn-glycerol 3-phosphate | cytosol_0 | 2.3.1.15 | Phyllobacterium_sp._MAG_01__testmultiplegenomes.RAST.CDS.620 or Phyllobacterium_sp._MAG_01__testmultiplegenomes.RAST.CDS.170 or Phyllobacterium_sp._MAG_01__testmultiplegenomes.RAST.CDS.1786 or Phyllobacterium_sp._MAG_01__testmultiplegenomes.RAST.CDS.656 | -
Lysophospholipase L1 (2-acylglycerophosphotidate, n-C16:1) (periplasm) | H2O + 1-hexadec-9-enoyl-sn-glycerol 3-phosphate ⇌ 2 H+ + Glycerol-3-phosphate + hexadecenoate | cytosol_0 | 3.1.1.5 | Phyllobacterium_sp._MAG_01__testmultiplegenomes.RAST.CDS.1593 or Phyllobacterium_sp._MAG_01__testmultiplegenomes.RAST.CDS.1480 | -
isotetradecanoyl-CDPdiacylglycerol:sn-glycerol-3-phosphate 3-phosphatidyltransferase | Glycerol-3-phosphate + CDP-1,2-diisotetradecanoylglycerol ⇌ CMP + Diisotetradecanoylphosphatidylglycerophosphate | cytosol_0 | 2.7.8.5 | Phyllobacterium_sp._MAG_01__testmultiplegenomes.RAST.CDS.636 or Phyllobacterium_sp._MAG_01__testmultiplegenomes.RAST.CDS.193 or Phyllobacterium_sp._MAG_01__testmultiplegenomes.RAST.CDS.131 | -
isotetradecanoyl-Phosphatidylglycerophosphate phosphohydrolase | H2O + Diisotetradecanoylphosphatidylglycerophosphate → Phosphate + H+ + Diisotetradecanoylphosphatidylglycerol | cytosol_0 | 3.1.3.27 | Phyllobacterium_sp._MAG_01__testmultiplegenomes.RAST.CDS.1240 | -
Lysophospholipase L1 (2-acylglycerophosphotidate, n-C14:0) (periplasm) | H2O + 1-tetradecanoyl-sn-glycerol 3-phosphate ⇌ H+ + Glycerol-3-phosphate + Myristic acid | cytosol_0 | 3.1.1.5 | Phyllobacterium_sp._MAG_01__testmultiplegenomes.RAST.CDS.1593 or Phyllobacterium_sp._MAG_01__testmultiplegenomes.RAST.CDS.1480 | -
Phosphatidylglycerol synthase (n-C12:0) | Glycerol-3-phosphate + CDP-1,2-didodecanoylglycerol ⇌ CMP + Phosphatidylglycerophosphate didodecanoyl | cytosol_0 | 2.7.8.5 | Phyllobacterium_sp._MAG_01__testmultiplegenomes.RAST.CDS.636 or Phyllobacterium_sp._MAG_01__testmultiplegenomes.RAST.CDS.193 or Phyllobacterium_sp._MAG_01__testmultiplegenomes.RAST.CDS.131 | -
phosphatidylglycerol phosphate phosphatase (n-C14:0) | H2O + Phosphatidylglycerophosphate didodecanoyl → Phosphate + H+ + Phosphatidylglycerol didodecanoyl | cytosol_0 | 3.1.3.27 | Phyllobacterium_sp._MAG_01__testmultiplegenomes.RAST.CDS.1240 | -
Phosphatidylglycerol synthase (n-C16:1) | Glycerol-3-phosphate + CDP-1,2-dihexadec-9-enoylglycerol ⇌ CMP + Phosphatidylglycerophosphate dihexadec-9-enoyl | cytosol_0 | 2.7.8.5 | Phyllobacterium_sp._MAG_01__testmultiplegenomes.RAST.CDS.193 or Phyllobacterium_sp._MAG_01__testmultiplegenomes.RAST.CDS.131 or Phyllobacterium_sp._MAG_01__testmultiplegenomes.RAST.CDS.636 | -
phosphatidylglycerol phosphate phosphatase (n-C16:1) | H2O + Phosphatidylglycerophosphate dihexadec-9-enoyl → Phosphate + H+ + Phosphatidylglycerol dihexadec-9-enoyl | cytosol_0 | 3.1.3.27 | Phyllobacterium_sp._MAG_01__testmultiplegenomes.RAST.CDS.1240 | -
Lysophospholipase L2 (2-acylglycerophosphoethanolamine, n-C14:0) | H2O + 2-Acyl-sn-glycero-3-phosphoethanolamine tetradecanoyl ⇌ H+ + Glycerophosphoethanolamine + Myristic acid | cytosol_0 | 3.1.1.5 | Phyllobacterium_sp._MAG_01__testmultiplegenomes.RAST.CDS.1593 or Phyllobacterium_sp._MAG_01__testmultiplegenomes.RAST.CDS.1480 | -
Lysophospholipase L1 (2-acylglycerophosphoethanolamine, n-C16:1) (periplasm) | H2O + 1-Acyl-sn-glycero-3-phosphoethanolamine hexadec-9-enoyl ⇌ H+ + Glycerophosphoethanolamine + hexadecenoate | cytosol_0 | 3.1.1.5 | Phyllobacterium_sp._MAG_01__testmultiplegenomes.RAST.CDS.1593 or Phyllobacterium_sp._MAG_01__testmultiplegenomes.RAST.CDS.1480 | -
Lysophospholipase L2 (2-acylglycerophosphoethanolamine, n-C12:0) | H2O + 2-Acyl-sn-glycero-3-phosphoethanolamine dodecanoyl ⇌ H+ + Glycerophosphoethanolamine + ddca | cytosol_0 | 3.1.1.5 | Phyllobacterium_sp._MAG_01__testmultiplegenomes.RAST.CDS.1593 or Phyllobacterium_sp._MAG_01__testmultiplegenomes.RAST.CDS.1480 | -
Lysophospholipase L2 (2-acylglycerophosphoethanolamine, n-C18:1) | H2O + 2-Acyl-sn-glycero-3-phosphoethanolamine octadec-11-enoyl ⇌ H+ + Glycerophosphoethanolamine + octadecenoate | cytosol_0 | 3.1.1.5 | Phyllobacterium_sp._MAG_01__testmultiplegenomes.RAST.CDS.1593 or Phyllobacterium_sp._MAG_01__testmultiplegenomes.RAST.CDS.1480 | -
Lysophospholipase L2 (2-acylglycerophosphoethanolamine, n-C18:0) | H2O + 2-Acyl-sn-glycero-3-phosphoethanolamine (n-C18:0) ⇌ H+ + Glycerophosphoethanolamine + ocdca | cytosol_0 | 3.1.1.5 | Phyllobacterium_sp._MAG_01__testmultiplegenomes.RAST.CDS.1593 or Phyllobacterium_sp._MAG_01__testmultiplegenomes.RAST.CDS.1480 | -
Lysophospholipase L1 (2-acylglycerophosphoethanolamine, n-C14:0) (periplasm) | H2O + 1-Acyl-sn-glycero-3-phosphoethanolamine tetradecanoyl ⇌ H+ + Glycerophosphoethanolamine + Myristic acid | cytosol_0 | 3.1.1.5 | Phyllobacterium_sp._MAG_01__testmultiplegenomes.RAST.CDS.1593 or Phyllobacterium_sp._MAG_01__testmultiplegenomes.RAST.CDS.1480 | -
Lysophospholipase L1 (2-acylglycerophosphoethanolamine, n-C12:0) (periplasm) | H2O + 1-Acyl-sn-glycero-3-phosphoethanolamine dodecanoyl ⇌ H+ + Glycerophosphoethanolamine + ddca | cytosol_0 | 3.1.1.5 | Phyllobacterium_sp._MAG_01__testmultiplegenomes.RAST.CDS.1593 or Phyllobacterium_sp._MAG_01__testmultiplegenomes.RAST.CDS.1480 | -
Lysophospholipase L1 (2-acylglycerophosphoethanolamine, n-C16:0) (periplasm) | H2O + 1-Acyl-sn-glycero-3-phosphoethanolamine hexadecanoyl ⇌ H+ + Palmitate + Glycerophosphoethanolamine | cytosol_0 | 3.1.1.5 | Phyllobacterium_sp._MAG_01__testmultiplegenomes.RAST.CDS.1593 or Phyllobacterium_sp._MAG_01__testmultiplegenomes.RAST.CDS.1480 | -
Lysophospholipase L1 (2-acylglycerophosphoglycerol, n-C16:0) (periplasm) | H2O + 1-Acyl-sn-glycero-3-phosphoglycerol hexadecanoyl ⇌ H+ + Palmitate + Glycerophosphoglycerol | cytosol_0 | 3.1.1.5 | Phyllobacterium_sp._MAG_01__testmultiplegenomes.RAST.CDS.1593 or Phyllobacterium_sp._MAG_01__testmultiplegenomes.RAST.CDS.1480 | -
Lysophospholipase L2 (2-acylglycerophosphoglycerol, n-C16:0) | H2O + 2-Acyl-sn-glycero-3-phosphoglycerol hexadecanoyl ⇌ H+ + Palmitate + Glycerophosphoglycerol | cytosol_0 | 3.1.1.5 | Phyllobacterium_sp._MAG_01__testmultiplegenomes.RAST.CDS.1593 or Phyllobacterium_sp._MAG_01__testmultiplegenomes.RAST.CDS.1480 | -
Glycerophosphodiester phosphodiesterase (Glycerophosphoglycerol) | H2O + Glycerophosphoglycerol → H+ + Glycerol-3-phosphate + Glycerol | cytosol_0 | 3.1.4.46 | Phyllobacterium_sp._MAG_01__testmultiplegenomes.RAST.CDS.2696 or Phyllobacterium_sp._MAG_01__testmultiplegenomes.RAST.CDS.1900 | -
Lysophospholipase L1 (2-acylglycerophosphoglycerol, n-C16:1) (periplasm) | H2O + 1-Acyl-sn-glycero-3-phosphoglycerol hexadec-9-enoyl ⇌ H+ + Glycerophosphoglycerol + hexadecenoate | cytosol_0 | 3.1.1.5 | Phyllobacterium_sp._MAG_01__testmultiplegenomes.RAST.CDS.1593 or Phyllobacterium_sp._MAG_01__testmultiplegenomes.RAST.CDS.1480 | -
Lysophospholipase L2 (2-acylglycerophosphoglycerol, n-C12:0) | H2O + 2-Acyl-sn-glycero-3-phosphoglycerol dodecanoyl ⇌ H+ + ddca + Glycerophosphoglycerol | cytosol_0 | 3.1.1.5 | Phyllobacterium_sp._MAG_01__testmultiplegenomes.RAST.CDS.1593 or Phyllobacterium_sp._MAG_01__testmultiplegenomes.RAST.CDS.1480 | -
Lysophospholipase L1 (2-acylglycerophosphoglycerol, n-C12:0) (periplasm) | H2O + 1-Acyl-sn-glycero-3-phosphoglycerol dodecanoyl ⇌ H+ + ddca + Glycerophosphoglycerol | cytosol_0 | 3.1.1.5 | Phyllobacterium_sp._MAG_01__testmultiplegenomes.RAST.CDS.1593 or Phyllobacterium_sp._MAG_01__testmultiplegenomes.RAST.CDS.1480 | -
Lysophospholipase L1 (2-acylglycerophosphoglycerol, n-C18:0) (periplasm) | H2O + 1-Acyl-sn-glycero-3-phosphoglycerol octadecanoyl ⇌ H+ + ocdca + Glycerophosphoglycerol | cytosol_0 | 3.1.1.5 | Phyllobacterium_sp._MAG_01__testmultiplegenomes.RAST.CDS.1593 or Phyllobacterium_sp._MAG_01__testmultiplegenomes.RAST.CDS.1480 | -
Lysophospholipase L2 (2-acylglycerophosphoglycerol, n-C18:0) | H2O + 2-Acyl-sn-glycero-3-phosphoglycerol octadecanoyl ⇌ H+ + ocdca + Glycerophosphoglycerol | cytosol_0 | 3.1.1.5 | Phyllobacterium_sp._MAG_01__testmultiplegenomes.RAST.CDS.1593 or Phyllobacterium_sp._MAG_01__testmultiplegenomes.RAST.CDS.1480 | -
Lysophospholipase L1 (2-acylglycerophosphoglycerol, n-C14:1) (periplasm) | H2O + 1-Acyl-sn-glycero-3-phosphoglycerol tetradec-7-enoyl ⇌ H+ + Glycerophosphoglycerol + tetradecenoate | cytosol_0 | 3.1.1.5 | Phyllobacterium_sp._MAG_01__testmultiplegenomes.RAST.CDS.1593 or Phyllobacterium_sp._MAG_01__testmultiplegenomes.RAST.CDS.1480 | -
Lysophospholipase L2 (2-acylglycerophosphoglycerol, n-C14:0) | H2O + 2-Acyl-sn-glycero-3-phosphoglycerol tetradecanoyl ⇌ H+ + Glycerophosphoglycerol + Myristic acid | cytosol_0 | 3.1.1.5 | Phyllobacterium_sp._MAG_01__testmultiplegenomes.RAST.CDS.1593 or Phyllobacterium_sp._MAG_01__testmultiplegenomes.RAST.CDS.1480 | -
Lysophospholipase L2 (2-acylglycerophosphoglycerol, n-C18:1) | H2O + 2-Acyl-sn-glycero-3-phosphoglycerol octadec-11-enoyl ⇌ H+ + Glycerophosphoglycerol + octadecenoate | cytosol_0 | 3.1.1.5 | Phyllobacterium_sp._MAG_01__testmultiplegenomes.RAST.CDS.1593 or Phyllobacterium_sp._MAG_01__testmultiplegenomes.RAST.CDS.1480 | -
Lysophospholipase L1 (2-acylglycerophosphoglycerol, n-C14:0) (periplasm) | H2O + 1-Acyl-sn-glycero-3-phosphoglycerol tetradecanoyl ⇌ H+ + Glycerophosphoglycerol + Myristic acid | cytosol_0 | 3.1.1.5 | Phyllobacterium_sp._MAG_01__testmultiplegenomes.RAST.CDS.1593 or Phyllobacterium_sp._MAG_01__testmultiplegenomes.RAST.CDS.1480 | -
Lysophospholipase L1 (2-acylglycerophosphoglycerol, n-C18:1) (periplasm) | H2O + 1-Acyl-sn-glycero-3-phosphoglycerol octadec-11-enoyl ⇌ H+ + Glycerophosphoglycerol + octadecenoate | cytosol_0 | 3.1.1.5 | Phyllobacterium_sp._MAG_01__testmultiplegenomes.RAST.CDS.1593 or Phyllobacterium_sp._MAG_01__testmultiplegenomes.RAST.CDS.1480 | -
Lysophospholipase L2 (2-acylglycerophosphoglycerol, n-C16:1) | H2O + 2-Acyl-sn-glycero-3-phosphoglycerol hexadec-9-enoyl ⇌ H+ + Glycerophosphoglycerol + hexadecenoate | cytosol_0 | 3.1.1.5 | Phyllobacterium_sp._MAG_01__testmultiplegenomes.RAST.CDS.1593 or Phyllobacterium_sp._MAG_01__testmultiplegenomes.RAST.CDS.1480 | -
fatty-acid--CoA ligase (hexadecenoate), peroxisomal | ATP + CoA + hexadecenoate → PPi + AMP + Hexadecenoyl-CoA | cytosol_0 | - | Phyllobacterium_sp._MAG_01__testmultiplegenomes.RAST.CDS.1063 or Phyllobacterium_sp._MAG_01__testmultiplegenomes.RAST.CDS.3311 or Phyllobacterium_sp._MAG_01__testmultiplegenomes.RAST.CDS.564 | -
Lysophospholipase L2 (2-acylglycerophosphoethanolamine, n-C16:1) | H2O + 2-Acyl-sn-glycero-3-phosphoethanolamine hexadec-9-enoyl ⇌ H+ + Glycerophosphoethanolamine + hexadecenoate | cytosol_0 | 3.1.1.5 | Phyllobacterium_sp._MAG_01__testmultiplegenomes.RAST.CDS.1593 or Phyllobacterium_sp._MAG_01__testmultiplegenomes.RAST.CDS.1480 | -
Lysophospholipase L1 (2-acylglycerophosphoethanolamine, n-C14:1) (periplasm) | H2O + 1-Acyl-sn-glycero-3-phosphoethanolamine tetradec-7-enoyl ⇌ H+ + Glycerophosphoethanolamine + tetradecenoate | cytosol_0 | 3.1.1.5 | Phyllobacterium_sp._MAG_01__testmultiplegenomes.RAST.CDS.1593 or Phyllobacterium_sp._MAG_01__testmultiplegenomes.RAST.CDS.1480 | -
fatty-acid--CoA ligase (octadecenoate) | ATP + CoA + octadecenoate → PPi + AMP + Octadecenoyl-CoA | cytosol_0 | - | Phyllobacterium_sp._MAG_01__testmultiplegenomes.RAST.CDS.3311 or Phyllobacterium_sp._MAG_01__testmultiplegenomes.RAST.CDS.1063 or Phyllobacterium_sp._MAG_01__testmultiplegenomes.RAST.CDS.564 | -
DNA replication | → DNA replication | cytosol_0 | - | ((Phyllobacterium_sp._MAG_01__testmultiplegenomes.RAST.CDS.2315 or Phyllobacterium_sp._MAG_01__testmultiplegenomes.RAST.CDS.2323) and Phyllobacterium_sp._MAG_01__testmultiplegenomes.RAST.CDS.671 and (Phyllobacterium_sp._MAG_01__testmultiplegenomes.RAST.CDS.1646 or Phyllobacterium_sp._MAG_01__testmultiplegenomes.RAST.CDS.139) and (Phyllobacterium_sp._MAG_01__testmultiplegenomes.RAST.CDS.2191 or Phyllobacterium_sp._MAG_01__testmultiplegenomes.RAST.CDS.3035) and Phyllobacterium_sp._MAG_01__testmultiplegenomes.RAST.CDS.1645 and Phyllobacterium_sp._MAG_01__testmultiplegenomes.RAST.CDS.4185 and Phyllobacterium_sp._MAG_01__testmultiplegenomes.RAST.CDS.3617 and Phyllobacterium_sp._MAG_01__testmultiplegenomes.RAST.CDS.2926 and Phyllobacterium_sp._MAG_01__testmultiplegenomes.RAST.CDS.837) or (Phyllobacterium_sp._MAG_01__testmultiplegenomes.RAST.CDS.644 or Phyllobacterium_sp._MAG_01__testmultiplegenomes.RAST.CDS.2261) | -
Sulfate adenyltransferase | H2O + ATP + GTP + Sulfate → Phosphate + PPi + GDP + H+ + APS | cytosol_0 | - | (Phyllobacterium_sp._MAG_01__testmultiplegenomes.RAST.CDS.3395 or Phyllobacterium_sp._MAG_01__testmultiplegenomes.RAST.CDS.522) and (Phyllobacterium_sp._MAG_01__testmultiplegenomes.RAST.CDS.3396 or Phyllobacterium_sp._MAG_01__testmultiplegenomes.RAST.CDS.2303 or Phyllobacterium_sp._MAG_01__testmultiplegenomes.RAST.CDS.521) | -
1-tetradecanoyl-sn-glycerol 3-phosphate O-acyltransferase (n-C14:0) | H+ + Myristoyl-ACP + 1-tetradecanoyl-sn-glycerol 3-phosphate → ACP + 1,2-ditetradecanoyl-sn-glycerol 3-phosphate | cytosol_0 | 2.3.1.51 | Phyllobacterium_sp._MAG_01__testmultiplegenomes.RAST.CDS.3299 | -
CDP-diacylglycerol synthetase (n-C14:0) | CTP + 1,2-ditetradecanoyl-sn-glycerol 3-phosphate → PPi + H+ + CDP-1,2-ditetradecanoylglycerol | cytosol_0 | 2.7.7.41 | Phyllobacterium_sp._MAG_01__testmultiplegenomes.RAST.CDS.4 or Phyllobacterium_sp._MAG_01__testmultiplegenomes.RAST.CDS.3300 | -
isohexadecanoyl-phosphatidate cytidylyltransferase | CTP + 1,2-diisohexadecanoyl-sn-glycerol 3-phosphate → PPi + H+ + CDP-1,2-diisohexadecanoylglycerol | cytosol_0 | 2.7.7.41 | Phyllobacterium_sp._MAG_01__testmultiplegenomes.RAST.CDS.3300 or Phyllobacterium_sp._MAG_01__testmultiplegenomes.RAST.CDS.4 | -
Methyltransferase | S-Adenosyl-L-methionine + Tetrahydropteroyltri-L-glutamate → S-Adenosyl-homocysteine + H+ + 5-Methyltetrahydropteroyltri-L-glutamate | cytosol_0 | 2.1.1.- | Phyllobacterium_sp._MAG_01__testmultiplegenomes.RAST.CDS.2199 | -
CDP-diacylglycerol synthetase (n-C14:1) | CTP + 1,2-ditetradec-7-enoyl-sn-glycerol 3-phosphate → PPi + H+ + CDP-1,2-ditetradec-7-enoylglycerol | cytosol_0 | 2.7.7.41 | Phyllobacterium_sp._MAG_01__testmultiplegenomes.RAST.CDS.3300 or Phyllobacterium_sp._MAG_01__testmultiplegenomes.RAST.CDS.4 | -
13-methyl-3-oxo-tetra-decanoyl-ACP:NADP+ oxidoreductase | NADPH + H+ + 13-methyl-3-oxo-tetra-decanoyl-ACP ⇌ NADP + 13-methyl-3-hydroxy-tetra-decanoyl-ACP | cytosol_0 | 1.1.1.0 | Phyllobacterium_sp._MAG_01__testmultiplegenomes.RAST.CDS.453 | -
8-methyl-3-oxo-nonanoyl-ACP:NADP+ oxidoreductase | NADPH + H+ + 8-methyl-3-oxo-nonanoyl-ACP ⇌ NADP + 8-methyl-3-hydroxy-nonanoyl-ACP | cytosol_0 | 1.1.1.0 | Phyllobacterium_sp._MAG_01__testmultiplegenomes.RAST.CDS.453 | -
palmitoyl-lipoteichoic acid synthesis (n=24), linked, N-acetylglucosamine substituted | 24 UDP-N-acetylglucosamine + Palmitoyllipoteichoic acid (n=24), linked, unsubstituted ⇌ 24 UDP + Palmitoyllipoteichoic acid (n=24), linked, N-acetyl-D-glucosamine | cytosol_0 | 2.7.8.- | Phyllobacterium_sp._MAG_01__testmultiplegenomes.RAST.CDS.3065 | -
methionyl aminopeptidase | H2O + gly-pro-L → Glycine + L-Proline | cytosol_0 | - | (Phyllobacterium_sp._MAG_01__testmultiplegenomes.RAST.CDS.3487 or Phyllobacterium_sp._MAG_01__testmultiplegenomes.RAST.CDS.3955) or Phyllobacterium_sp._MAG_01__testmultiplegenomes.RAST.CDS.4070 or (Phyllobacterium_sp._MAG_01__testmultiplegenomes.RAST.CDS.3138 or Phyllobacterium_sp._MAG_01__testmultiplegenomes.RAST.CDS.2810) or (Phyllobacterium_sp._MAG_01__testmultiplegenomes.RAST.CDS.3264 or Phyllobacterium_sp._MAG_01__testmultiplegenomes.RAST.CDS.645 or Phyllobacterium_sp._MAG_01__testmultiplegenomes.RAST.CDS.60) or Phyllobacterium_sp._MAG_01__testmultiplegenomes.RAST.CDS.4070 | -
FACOAL150(anteiso) | ATP + CoA + fa4 → PPi + AMP + fa4coa | cytosol_0 | 6.2.1.3 | Phyllobacterium_sp._MAG_01__testmultiplegenomes.RAST.CDS.564 or Phyllobacterium_sp._MAG_01__testmultiplegenomes.RAST.CDS.1063 or Phyllobacterium_sp._MAG_01__testmultiplegenomes.RAST.CDS.3311 | -
isotetradecanoyl-phosphatidate cytidylyltransferase | CTP + 1,2-diisotetradecanoyl-sn-glycerol 3-phosphate → PPi + H+ + CDP-1,2-diisotetradecanoylglycerol | cytosol_0 | 2.7.7.41 | Phyllobacterium_sp._MAG_01__testmultiplegenomes.RAST.CDS.4 or Phyllobacterium_sp._MAG_01__testmultiplegenomes.RAST.CDS.3300 | -
anteisopentadecanoyl-lipoteichoic acid synthesis (n=24), linked, N-acetylglucosamine substituted | 24 UDP-N-acetylglucosamine + Anteisopentadecanoyllipoteichoic acid (n=24), linked, unsubstituted ⇌ 24 UDP + Anteisopentadecanoyllipoteichoic acid (n=24), linked, N-acetyl-D-glucosamine | cytosol_0 | 2.7.8.- | Phyllobacterium_sp._MAG_01__testmultiplegenomes.RAST.CDS.3065 | -
4-methyl-3-oxo-pentanoyl-ACP:NADP+ oxidoreductase | NADPH + H+ + 4-methyl-3-oxo-pentanoyl-ACP ⇌ NADP + 4-methyl-3-hydroxy-pentanoyl-ACP | cytosol_0 | 1.1.1.0 | Phyllobacterium_sp._MAG_01__testmultiplegenomes.RAST.CDS.453 | -
10-methyl-3-oxo-undecanoyl-ACP:NADP+ oxidoreductase | NADPH + H+ + 10-methyl-3-oxo-undecanoyl-ACP ⇌ NADP + 10-methyl-3-hydroxy-undecanoyl-ACP | cytosol_0 | 1.1.1.0 | Phyllobacterium_sp._MAG_01__testmultiplegenomes.RAST.CDS.453 | -
5-methyl-3-oxo-hexanoyl-ACP:NADP+ oxidoreductase | NADPH + H+ + 5-methyl-3-oxo-hexanoyl-ACP ⇌ NADP + 5-methyl-3-hydroxy-hexanoyl-ACP | cytosol_0 | 1.1.1.0 | Phyllobacterium_sp._MAG_01__testmultiplegenomes.RAST.CDS.453 | -
5-methyl-3-hydroxy-hexanoyl-ACP hydro-lyase | 5-methyl-3-hydroxy-hexanoyl-ACP ⇌ H2O + 5-methyl-trans-hex-2-enoyl-ACP | cytosol_0 | 4.2.1.0 | Phyllobacterium_sp._MAG_01__testmultiplegenomes.RAST.CDS.2865 | -
Undecaprenyl-diphospho-N-acetylmuramoyl-(N-acetylglucosamine)- | ATP + NH3 + Undecaprenyl-diphospho-N-acetylmuramoyl-(N-acetylglucosamine)-L-alanyl-D-glutamyl-L-lysyl-D-alanyl-D-alanine → ADP + Phosphate + H+ + Undecaprenyl-diphospho-N-acetylmuramoyl-(N-acetylglucosamine)-L-alanyl-D-glutaminyl-L-lysyl-D-alanyl-D-alanine | cytosol_0 | 6.3.1.2 | Phyllobacterium_sp._MAG_01__testmultiplegenomes.RAST.CDS.2586 | -
guanylate kinase (GMP:dATP) | H+ + dATP + GMP ⇌ GDP + dADP | cytosol_0 | - | Phyllobacterium_sp._MAG_01__testmultiplegenomes.RAST.CDS.652 or Phyllobacterium_sp._MAG_01__testmultiplegenomes.RAST.CDS.177 | -
RNA transcription | → RNA transcription | cytosol_0 | - | (Phyllobacterium_sp._MAG_01__testmultiplegenomes.RAST.CDS.111 or Phyllobacterium_sp._MAG_01__testmultiplegenomes.RAST.CDS.84 or Phyllobacterium_sp._MAG_01__testmultiplegenomes.RAST.CDS.156 or Phyllobacterium_sp._MAG_01__testmultiplegenomes.RAST.CDS.3122) and Phyllobacterium_sp._MAG_01__testmultiplegenomes.RAST.CDS.1989 and Phyllobacterium_sp._MAG_01__testmultiplegenomes.RAST.CDS.1189 and (Phyllobacterium_sp._MAG_01__testmultiplegenomes.RAST.CDS.111 or Phyllobacterium_sp._MAG_01__testmultiplegenomes.RAST.CDS.84 or Phyllobacterium_sp._MAG_01__testmultiplegenomes.RAST.CDS.3122 or Phyllobacterium_sp._MAG_01__testmultiplegenomes.RAST.CDS.156) | -
3-hydroxyacyl-[acyl-carrier-protein] dehydratase (n-C12:1) | (R)-3-hydroxy-cis-dodec-5-enoyl-[acyl-carrier protein] ⇌ H2O + trans-3-cis-5-dodecenoyl-[acyl-carrier protein] | cytosol_0 | 4.2.1.61 | Phyllobacterium_sp._MAG_01__testmultiplegenomes.RAST.CDS.2865 | -
murein D,D-carboxypeptidase (murein5p4p) (periplasm) | H2O + two linked disacharide pentapeptide and tetrapeptide murein units (uncrosslinked, middle of chain) ⇌ D-Alanine + two linked disacharide tetrapeptide murein units (uncrosslinked, middle of chain) | cytosol_0 | 3.4.16.4 | Phyllobacterium_sp._MAG_01__testmultiplegenomes.RAST.CDS.278 or Phyllobacterium_sp._MAG_01__testmultiplegenomes.RAST.CDS.1891 or Phyllobacterium_sp._MAG_01__testmultiplegenomes.RAST.CDS.839 | -